Ascorbate and aldarate metabolism - Chryseobacterium rhizoplanae
KEGG pathway crhi00053
Organism: Chryseobacterium rhizoplanae (Prokaryotes > Bacteria > Bacteroidota > Chryseobacterium)
Genes are placed on KEGG's reference pathway by orthology. The organism may not use every step.
Class: Metabolism > Carbohydrate metabolism

UDP-GlcA/GalA biosynthesis, UDP-Glc => UDP-GlcA => UDP-GalA (module M00999, complete in this genome):
(1) UDP-glucose => UDP-glucuronate. UDP-glucose + H2O + 2 NAD+ <=> UDP-glucuronate + 2 NADH + 2 H+ (R00286, EC 1.1.1.22). Catalysed by UDPglucose 6-dehydrogenase: KB553_17615.
(2) UDP-glucuronate <=> UDP-D-galacturonate (R01385, EC 5.1.3.6). Catalysed by UDP-glucuronate 4-epimerase: KB553_14790.

Further reactions:
* L-Gulonate <=> L-Gulono-1,4-lactone. L-Gulono-1,4-lactone + H2O <=> L-Gulonate (R02933, EC 3.1.1.17). Catalysed by gluconolactonase: KB553_22855.
* L-Ribulose 5-phosphate <=> D-Xylulose 5-phosphate (R05850, EC 5.1.3.4). Catalysed by L-ribulose-5-phosphate 4-epimerase: KB553_00795.
* L-Galactose => L-Galactono-1,4-lactone. L-Galactose + NAD+ <=> L-Galactono-1,4-lactone + NADH + H+ (R07675, EC 1.1.1.122). Catalysed by D-threo-aldose 1-dehydrogenase: KB553_03805.
* D-Glucuronolactone <=> D-Glucarate. D-Glucuronolactone + NAD+ + 2 H2O <=> D-Glucarate + NADH + H+ (R02957, EC 1.2.1.3). Catalysed by aldehyde dehydrogenase (NAD+): KB553_04760.
* 2,5-Dioxopentanoate <=> 2-Oxoglutarate. 2,5-Dioxopentanoate + NADP+ + H2O <=> 2-Oxoglutarate + NADPH + H+ (R00264, EC 1.2.1.26, 1.2.1.3). Catalysed by aldehyde dehydrogenase (NAD+): KB553_04760; 2,5-dioxopentanoate dehydrogenase: KB553_03870.

Modules complete in this genome:
* UDP-GlcA/GalA biosynthesis, UDP-Glc => UDP-GlcA => UDP-GalA (M00999)
